Organism: Acaryochloris marina MBIC11017, genome GCF_000018105.1 (Cyanobacteriota); 7 of 9 orthologous groups of one pathway present.

- NadB, Aspartate oxidase (COG0029; EC 1.4.3.16): AM1_RS17980 (WP_012164306.1, 555 aa)
  L-aspartate + O2 = iminosuccinate + H2O2
- NadA, Quinolinate synthase (COG0379; EC 2.5.1.72): AM1_RS04740 (WP_041659169.1, 321 aa)
  iminosuccinate + dihydroxyacetone phosphate = quinolinate + phosphate + 2 H2O + H(+)
- NadC, Nicotinate-nucleotide pyrophosphorylase (COG0157; EC 2.4.2.19): AM1_RS20935 (WP_012164895.1, 288 aa)
  nicotinate beta-D-ribonucleotide + CO2 + diphosphate = quinolinate + 5-phospho-alpha-D-ribose 1-diphosphate + 2 H(+)
- PncB, Nicotinate phosphoribosyltransferase (COG1488; EC 6.3.4.21): AM1_RS22190 (WP_012165143.1, 460 aa)
  5-phospho-alpha-D-ribose 1-diphosphate + nicotinate + ATP + H2O = nicotinate beta-D-ribonucleotide + ADP + phosphate + diphosphate
- NadD, Nicotinate mononucleotide adenylyltransferase (COG1057; EC 2.7.7.18): AM1_RS22195 (WP_012165144.1, 210 aa)
  nicotinate beta-D-ribonucleotide + ATP + H(+) = deamido-NAD(+) + diphosphate
- NadE, NAD+ synthase (COG0171; EC 6.3.1.5): AM1_RS22205 (WP_012165146.1, 569 aa)
  deamido-NAD(+) + NH4(+) + ATP = AMP + diphosphate + NAD(+) + H(+)
- PncC, Nicotinamide mononucleotide deamidase (COG1546; EC 3.5.1.42): AM1_RS08665 (WP_012162457.1, 419 aa)
  beta-nicotinamide D-ribonucleotide + H2O = nicotinate beta-D-ribonucleotide + NH4(+)
Not found in this genome: NadR (COG1056), NadR3 (COG3172)

Pathway or system: NAD biosynthesis.
